Organism: Simplicispira hankyongi. Proteins placed by automatic annotation (unreviewed entries).

Sub-pathway: acetyl-CoA from acetate
Step 1 of 2: acetate kinase (EC 2.7.2.1). Genes: ackA (D3F03_15335, A0A398C257)
  acetate + ATP = acetyl phosphate + ADP [RHEA:11352]

Pathway: acetyl-CoA biosynthesis (metabolic intermediate biosynthesis) in Simplicispira hankyongi.
